Polypeptide chain elongation in Salegentibacter mishustinae

Class: Protein biosynthesis. Proteins placed by automatic annotation (unreviewed entries).

Other members. Genes: efp (APR42_05290, A0A0Q9ZJR2)
